D-alanine biosynthesis in Senegalimassilia anaerobia

Class: Amino-acid biosynthesis. Proteins placed by automatic annotation (unreviewed entries).

Sub-pathway: D-alanine from L-alanine
Step 1 of 1: alanine racemase (EC 5.1.1.1). Genes: alr (C1880_01155, A0A369LEK3)
  L-alanine = D-alanine [RHEA:20249]
